A KEGG organism pathway
Organism: Candidatus Paracaedimonas acanthamoebae (Prokaryotes > Bacteria > Alphaproteobacteria > Paracaedimonas)
The steps and any description are KEGG's general ones. This genome's genes are matched to them by orthology.

## Interactions and regulation (reference wiring, genes placed by orthology)
IM40_00500 [ampC] inhibits beta-Lactam antibiotics.
beta-Lactam antibiotics inhibits the complex of IM40_07410 [acrB] + IM40_05510 [acrA] + IM40_00805 [tolC].
beta-Lactam antibiotics indirectly activates IM40_00900 [ampG].

## Genes
IM40_00900: hypothetical protein [K08218]
IM40_00500: hypothetical protein [K01467; EC 3.5.2.6]
IM40_05510: hypothetical protein [K03585]
IM40_07410: multidrug transporter AcrB [K18138]
IM40_00805: hypothetical protein [K12340]

The pathway described above: beta-Lactam resistance - Candidatus Paracaedimonas acanthamoebae
KEGG pathway caq01501
Class: Human Diseases > Drug resistance: antimicrobial

The beta-lactam antibiotics are the most widely used group of antibiotics, which exert their effect by interfering with the structural crosslinking of peptidoglycans in bacterial cell walls. Over the past decades, a rapid increase in the number of beta-lactam-resistant clinical isolates is observed. Bacterial resistance to beta-lactam antibiotics can be achieved by any of the following strategies: producing inactivating enzymes called beta-lactamases, altering the beta-lactam targets of penicillin-binding proteins (PBPs), reducing transport of beta-lactams into the periplasmic space via changes in porins, and using the mechanisms for exclusion of beta-lactams by way of efflux pumps. Resistance may result from intrinsic properties of organisms, through gene mutations, and through plasmid- and transposon-specified genes.
